A KEGG organism pathway
Organism: Mesoplasma coleopterae (Prokaryotes > Bacteria > Mycoplasmatota > Mesoplasma)
The steps and any description are KEGG's general ones. This genome's genes are matched to them by orthology.
Only part of this genome's gene assignments is listed here.

Reactions
* D-Glucose 1-phosphate <=> D-Glucose 6-phosphate (R08639, EC 5.4.2.2). Catalysed by phosphoglucomutase: manB (MCOLE_v1c01330).
* D-Glucose => D-Glucose 6-phosphate. ATP + D-Glucose <=> ADP + D-Glucose 6-phosphate (R00299, EC 2.7.1.2). Catalysed by glucokinase: glk (MCOLE_v1c05160).

The pathway described above: Streptomycin biosynthesis - Mesoplasma coleopterae
KEGG pathway mcol00521
Class: Metabolism > Biosynthesis of other secondary metabolites
